Phosphatidylethanolamine biosynthesis in Indolivaga macrotermitis

Class: Phospholipid metabolism. Proteins placed by automatic annotation (unreviewed entries).

Sub-pathway: phosphatidylethanolamine from CDP-diacylglycerol
Step 2 of 2: phosphatidylserine decarboxylase (EC 4.1.1.65). Genes: psd (SAMN05444362_10828, A0A1M5CZR9)
  a 1,2-diacyl-sn-glycero-3-phospho-L-serine + H(+) = a 1,2-diacyl-sn-glycero-3-phosphoethanolamine + CO2 [RHEA:20828]
